One subsystem of AGORA2 Haemophilus parainfluenzae HK2019, a genome-scale metabolic model of Haemophilus parainfluenzae HK2019, version 2.01: 22 reactions and 11 genes.
Reactions are grouped by the subsystem they have in other AGORA2 strains.

1. L-aspartate oxidase, EC 1.4.3.16
   L-aspartate + Fumarate => H+ + Iminoaspartate + Succinate  (cytoplasm)

2. quinolinate synthase, EC 4.1.99.-
   Dihydroxyacetone phosphate + Iminoaspartate => 2 H2O + phosphate + quinolinate(2-)  (cytoplasm)

3. Nicotinate-Nucleotide Diphosphorylase (Carboxylating), EC 2.4.2.19
   2 H+ + 5-Phospho-alpha-D-ribose 1-diphosphate + quinolinate(2-) => CO2 + Nicotinate D-ribonucleotide + Diphosphate  (cytoplasm)
   Genes: WP_005699092.1

4. Nicotinate-Nucleotide Adenylyltransferase, EC 2.7.7.1, 2.7.7.18
   ATP + H+ + Nicotinate D-ribonucleotide => Deamino-NAD+ + Diphosphate  (cytoplasm)

5. Deamino-NAD+ nucleotidohydrolase, EC 3.6.1.22, 3.6.1.9
   Deamino-NAD+ + H2O => AMP + 2 H+ + Nicotinate D-ribonucleotide  (cytoplasm)

6. Nicotinate-nucleotide dimethylbenzimidazole phosphoribosyltransferase, EC 2.4.2.21
   5,6-Dimethylbenzimidazole + Nicotinate D-ribonucleotide => N1-(5-Phospho-alpha-D-ribosyl)-5,6-dimethylbenzimidazole + H+ + Nicotinate  (cytoplasm)

7. nicotinic acid mononucleotide pyrophosphorylase, EC 6.3.4.21
   ATP + H2O + Nicotinate + 5-Phospho-alpha-D-ribose 1-diphosphate => ADP + Nicotinate D-ribonucleotide + phosphate + Diphosphate  (cytoplasm)

8. Nicotinate D-Ribonucleotide Phosphohydrolase, EC 3.1.3.-, 3.1.3.5
   H2O + Nicotinate D-ribonucleotide => Nicotinate D-ribonucleoside + phosphate  (cytoplasm)
   Genes: HMPREF1119_RS02520 or HMPREF1119_RS00420

9. Nicotinate D-Ribonucleoside Kinase, EC 2.7.1.173
   ATP + Nicotinate D-ribonucleoside => ADP + H+ + Nicotinate D-ribonucleotide  (cytoplasm)

10. Nicotinate D-Ribonucleotide:Pyrophosphate Phosphoribosyltransferase, EC 2.4.2.11
   Nicotinate D-ribonucleotide + Diphosphate <=> H+ + Nicotinate + 5-Phospho-alpha-D-ribose 1-diphosphate  (cytoplasm)

11. NAPRTase, EC 2.4.2.11
   H+ + Nicotinate + 5-Phospho-alpha-D-ribose 1-diphosphate => Nicotinate D-ribonucleotide + Diphosphate  (cytoplasm)

12. nucleotide phosphatase, EC 2.4.2.1
   H+ + Nicotinate + alpha-D-Ribose 1-phosphate <=> Nicotinate D-ribonucleoside + phosphate  (cytoplasm)
   Genes: HMPREF1119_RS00295 or WP_005697435.1

13. NAD Synthase (Glutamine-Hydrolysing), EC 6.3.5.1
   ATP + Deamino-NAD+ + L-glutamine + H2O => AMP + L-glutamate + H+ + NAD+ + Diphosphate  (cytoplasm)
   Genes: WP_005697385.1

14. L-aspartate:nad[c]P+ oxidoreductase (deaminating), EC 1.4.1.21
   L-aspartate + NADP+ => 2 H+ + Iminoaspartate + NADPH  (cytoplasm)

15. NAD Kinase, EC 2.7.1.23
   ATP + NAD+ => ADP + H+ + NADP+  (cytoplasm)
   Genes: HMPREF1119_RS02390

16. NAD kinase (dTTP), EC 2.7.1.23
   dTTP + NAD+ => dTDP + H+ + NADP+  (cytoplasm)
   Genes: HMPREF1119_RS02390

17. nicotinamide-nucleotide adenylyltransferase, EC 2.7.7.1, 2.7.7.18
   ATP + H+ + NMN => NAD+ + Diphosphate  (cytoplasm)

18. nicotinamide-nucleotide amidase, EC 3.5.1.42
   H2O + NMN => Ammonium + Nicotinate D-ribonucleotide  (cytoplasm)

19. NMN phosphatase, EC 3.1.3.2
   ADP + H+ + NMN => ATP + N-Ribosylnicotinamide  (cytoplasm)
   Genes: HMPREF1119_RS05760

20. Purine-Nucleoside Phosphorylase, EC 2.4.2.-, 2.4.2.1
   phosphate + N-Ribosylnicotinamide <=> H+ + Nicotinamide + alpha-D-Ribose 1-phosphate  (cytoplasm)
   Genes: HMPREF1119_RS00295 or WP_005697435.1

21. nicotinamidase, EC 3.5.1.19
   H2O + Nicotinamide => Nicotinate + Ammonium  (cytoplasm)

22. NAD(P) transhydrogenase (B-specific), EC 1.6.1.1
   NAD+ + NADPH <=> NADH + NADP+  (cytoplasm)
   Genes: HMPREF1119_RS04420 or WP_005697267.1 or HMPREF1119_RS04425

Genes: HMPREF1119_RS02390, WP_005697385.1, HMPREF1119_RS05760, WP_005699092.1, HMPREF1119_RS00295, WP_005697435.1, HMPREF1119_RS02520, HMPREF1119_RS00420, HMPREF1119_RS04420, WP_005697267.1, HMPREF1119_RS04425

Subsystem: NAD metabolism